Phenylacetate degradation in Pseudodesulfovibrio aespoeensis Aspo-2

Class: Aromatic compound metabolism. Proteins placed by automatic annotation (unreviewed entries).

Member: phenylacetate--CoA ligase (EC 6.2.1.30). Genes: Daes_0937 (E6VS21), Daes_1225 (E6VU46), Daes_1798 (E6VZ34)
  2-phenylacetate + ATP + CoA = phenylacetyl-CoA + AMP + diphosphate [RHEA:20956]
